# RNA degradation - Acinetobacter junii
KEGG pathway ajn03018
Organism: Acinetobacter junii (Prokaryotes > Bacteria > other Gammaproteobacteria > Acinetobacter)
The steps and any description are KEGG's general ones. This genome's genes are matched to them by orthology.
Only part of this genome's gene assignments is listed here.
Class: Genetic Information Processing > Folding, sorting and degradation

Genes
- BVL33_10120: enolase 1/2/3 [K01689; EC 4.2.1.11]
